# Ribosome - Elaeis guineensis (African oil palm)
KEGG pathway egu03010
Organism: Elaeis guineensis (African oil palm) (Eukaryotes > Plants > Monocots > Palm family)
The steps and any description are KEGG's general ones. This genome's genes are matched to them by orthology.
Class: Genetic Information Processing > Translation

Genes
140854435: 18S ribosomal RNA [K01979]
140854436: 18S ribosomal RNA [K01979]
140854437: 18S ribosomal RNA [K01979]
140854438: 18S ribosomal RNA [K01979]
140854439: 18S ribosomal RNA [K01979]
140858330: 18S ribosomal RNA [K01979]
114913364: 28S ribosomal RNA [K01982]
114913388: 28S ribosomal RNA [K01982]
114913437: 28S ribosomal RNA [K01982]
114913438: 28S ribosomal RNA [K01982]
140854445: 28S ribosomal RNA [K01982]
140854446: 28S ribosomal RNA [K01982]
140854448: 28S ribosomal RNA [K01982]
140854449: 28S ribosomal RNA [K01982]
140854451: 28S ribosomal RNA [K01982]
140854452: 28S ribosomal RNA [K01982]
140854453: 28S ribosomal RNA [K01982]
140854455: 28S ribosomal RNA [K01982]
140854457: 28S ribosomal RNA [K01982]
140854458: 28S ribosomal RNA [K01982]
140854460: 28S ribosomal RNA [K01982]
114912967: 5S ribosomal RNA [K01981]
114912968: 5S ribosomal RNA [K01981]
114912970: 5S ribosomal RNA [K01981]
114913006: 5S ribosomal RNA [K01981]
114913119: 5S ribosomal RNA [K01981]
114913140: 5S ribosomal RNA [K01981]
114913148: 5S ribosomal RNA [K01981]
114913149: 5S ribosomal RNA [K01981]
114913197: 5S ribosomal RNA [K01981]
114913203: 5S ribosomal RNA [K01981]
114913215: 5S ribosomal RNA [K01981]
114913226: 5S ribosomal RNA [K01981]
114913227: 5S ribosomal RNA [K01981]
114913228: 5S ribosomal RNA [K01981]
114913229: 5S ribosomal RNA [K01981]
114913230: 5S ribosomal RNA [K01981]
114913231: 5S ribosomal RNA [K01981]
114913232: 5S ribosomal RNA [K01981]
114913233: 5S ribosomal RNA [K01981]
114913234: 5S ribosomal RNA [K01981]
114913235: 5S ribosomal RNA [K01981]
114913236: 5S ribosomal RNA [K01981]
114913237: 5S ribosomal RNA [K01981]
114913238: 5S ribosomal RNA [K01981]
114913245: 5S ribosomal RNA [K01981]
114913254: 5S ribosomal RNA [K01981]
114913256: 5S ribosomal RNA [K01981]
114913267: 5S ribosomal RNA [K01981]
114913356: 5S ribosomal RNA [K01981]
114913396: 5S ribosomal RNA [K01981]
114913397: 5S ribosomal RNA [K01981]
114913398: 5S ribosomal RNA [K01981]
114913407: 5S ribosomal RNA [K01981]
114913416: 5S ribosomal RNA [K01981]
114913418: 5S ribosomal RNA [K01981]
114913419: 5S ribosomal RNA [K01981]
114913427: 5S ribosomal RNA [K01981]
114913439: 5S ribosomal RNA [K01981]
114913440: 5S ribosomal RNA [K01981]
114913441: 5S ribosomal RNA [K01981]
114913444: 5S ribosomal RNA [K01981]
114913445: 5S ribosomal RNA [K01981]
114913447: 5S ribosomal RNA [K01981]
114913450: 5S ribosomal RNA [K01981]
114913462: 5S ribosomal RNA [K01981]
114913472: 5S ribosomal RNA [K01981]
114913473: 5S ribosomal RNA [K01981]
114913475: 5S ribosomal RNA [K01981]
114913482: 5S ribosomal RNA [K01981]
114913527: 5S ribosomal RNA [K01981]
114913543: 5S ribosomal RNA [K01981]
114913551: 5S ribosomal RNA [K01981]
114913558: 5S ribosomal RNA [K01981]
114913576: 5S ribosomal RNA [K01981]
114913577: 5S ribosomal RNA [K01981]
114913578: 5S ribosomal RNA [K01981]
114913587: 5S ribosomal RNA [K01981]
114913590: 5S ribosomal RNA [K01981]
114913591: 5S ribosomal RNA [K01981]
114913592: 5S ribosomal RNA [K01981]
114913625: 5S ribosomal RNA [K01981]
114913627: 5S ribosomal RNA [K01981]
114913628: 5S ribosomal RNA [K01981]
114913707: 5S ribosomal RNA [K01981]
114913710: 5S ribosomal RNA [K01981]
114913734: 5S ribosomal RNA [K01981]
114913793: 5S ribosomal RNA [K01981]
114913803: 5S ribosomal RNA [K01981]
114913814: 5S ribosomal RNA [K01981]
114913816: 5S ribosomal RNA [K01981]
114913822: 5S ribosomal RNA [K01981]
114913846: 5S ribosomal RNA [K01981]
114913847: 5S ribosomal RNA [K01981]
140854887: 5S ribosomal RNA [K01981]
140854895: 5S ribosomal RNA [K01981]
140854931: 5S ribosomal RNA [K01981]
140854976: 5S ribosomal RNA [K01981]
140854992: 5S ribosomal RNA [K01981]
140854995: 5S ribosomal RNA [K01981]
140855004: 5S ribosomal RNA [K01981]
140855005: 5S ribosomal RNA [K01981]
140855006: 5S ribosomal RNA [K01981]
140855007: 5S ribosomal RNA [K01981]
140855008: 5S ribosomal RNA [K01981]
140855009: 5S ribosomal RNA [K01981]
140855011: 5S ribosomal RNA [K01981]
140855023: 5S ribosomal RNA [K01981]
140855052: 5S ribosomal RNA [K01981]
140855071: 5S ribosomal RNA [K01981]
140855089: 5S ribosomal RNA [K01981]
140855102: 5S ribosomal RNA [K01981]
140855103: 5S ribosomal RNA [K01981]
140855146: 5S ribosomal RNA [K01981]
140855155: 5S ribosomal RNA [K01981]
114913041: 5.8S ribosomal RNA [K01986]
114913303: 5.8S ribosomal RNA [K01986]
114913363: 5.8S ribosomal RNA [K01986]
114913387: 5.8S ribosomal RNA [K01986]
114913389: 5.8S ribosomal RNA [K01986]
114913566: 5.8S ribosomal RNA [K01986]
114913571: 5.8S ribosomal RNA [K01986]
114913653: 5.8S ribosomal RNA [K01986]
114913669: 5.8S ribosomal RNA [K01986]
114913775: 5.8S ribosomal RNA [K01986]
140854405: 5.8S ribosomal RNA [K01986]
140854416: 5.8S ribosomal RNA [K01986]
140854426: 5.8S ribosomal RNA [K01986]
140854434: 5.8S ribosomal RNA [K01986]
140854440: 5.8S ribosomal RNA [K01986]
140854441: 5.8S ribosomal RNA [K01986]
140854442: 5.8S ribosomal RNA [K01986]
140854443: 5.8S ribosomal RNA [K01986]
140854444: 5.8S ribosomal RNA [K01986]
140854447: 5.8S ribosomal RNA [K01986]
140854462: 5.8S ribosomal RNA [K01986]
140854467: 5.8S ribosomal RNA [K01986]
140858343: 5.8S ribosomal RNA [K01986]
rrn16 (12079438): 16S ribosomal RNA [K26195]
rrn16 (12079492): 16S ribosomal RNA [K26195]
rrn23 (12079453): 23S ribosomal RNA [K26196]
rrn23 (12079480): 23S ribosomal RNA [K26196]
rrn5 (12079451): 5S ribosomal RNA [K01981, K28351]
rrn5 (12079481): 5S ribosomal RNA [K01981, K28351]
rrn4.5 (12079441): 4.5S ribosomal RNA [K01984]
rrn4.5 (12079452): 4.5S ribosomal RNA [K01984]
105042003: small ribosomal subunit protein uS2 [K02998]
105053046: small ribosomal subunit protein uS2 [K02998]
105056684: small ribosomal subunit protein uS2 [K02998]
105058593: small ribosomal subunit protein uS2 isoform X1 [K02998]
140856513: small ribosomal subunit protein uS2-like [K02998]
105033140: uncharacterized protein [K02981]
105046516: uncharacterized protein [K02981]
105056627: uncharacterized protein [K02981]
105053104: small ribosomal subunit protein uS3x [K02985]
105056456: small ribosomal subunit protein uS3x [K02985]
105059268: small ribosomal subunit protein uS3x [K02985]
105057951: small ribosomal subunit protein eS1 [K02984]
105060679: small ribosomal subunit protein eS1 [K02984]
105034384: small ribosomal subunit protein eS4x [K02987]
105054584: small ribosomal subunit protein eS4x isoform X1 [K02987]
105057494: small ribosomal subunit protein eS4x [K02987]
105034713: small ribosomal subunit protein uS7 [K02989]
105036340: small ribosomal subunit protein uS7 [K02989]
105048878: small ribosomal subunit protein uS7 [K02989]
105041930: small ribosomal subunit protein eS6 [K02991]
105056777: small ribosomal subunit protein eS6 [K02991]
105058445: small ribosomal subunit protein eS6 [K02991]
105036871: small ribosomal subunit protein eS7 [K02993]
105044731: small ribosomal subunit protein eS7 [K02993]
105052357: small ribosomal subunit protein eS7 [K02993]
105057155: small ribosomal subunit protein eS7 [K02993]
105032412: small ribosomal subunit protein eS8 [K02995]
105033948: LOW QUALITY PROTEIN: small ribosomal subunit protein eS8 [K02995]
105038886: small ribosomal subunit protein eS8 isoform X1 [K02995]
105048887: uncharacterized protein isoform X1 [K02995]
105041716: small ribosomal subunit protein uS4y [K02997]
105056553: small ribosomal subunit protein uS4y [K02997]
105058338: small ribosomal subunit protein uS4y [K02997]
105038041: small ribosomal subunit protein eS10z [K02947]
105038368: small ribosomal subunit protein eS10z [K02947]
105051950: small ribosomal subunit protein eS10z [K02947]
105032282: small ribosomal subunit protein uS17 isoform X2 [K02949]
105037238: small ribosomal subunit protein uS17 [K02949]
105039692: small ribosomal subunit protein uS17 [K02949]
105049411: small ribosomal subunit protein uS17 [K02949]
105059888: small ribosomal subunit protein uS17 [K02949]
105049098: small ribosomal subunit protein eS12 [K02951]
105059792: small ribosomal subunit protein eS12 [K02951]
105059794: small ribosomal subunit protein eS12-like [K02951]
105059795: small ribosomal subunit protein eS12-like [K02951]
105035747: small ribosomal subunit protein uS15 isoform X1 [K02953]
105054775: small ribosomal subunit protein uS15 [K02953]
105059447: small ribosomal subunit protein uS15 [K02953]
105038265: small ribosomal subunit protein uS11z [K02955]
105052108: small ribosomal subunit protein uS11z [K02955]
105054517: small ribosomal subunit protein uS11z [K02955]
105033079: small ribosomal subunit protein uS19 [K02958]
105052896: small ribosomal subunit protein uS19 [K02958]
105055984: small ribosomal subunit protein uS19 [K02958]
105032842: small ribosomal subunit protein uS8 [K02957]
105044464: small ribosomal subunit protein uS8 [K02957]
105045716: small ribosomal subunit protein uS8 [K02957]
105053446: small ribosomal subunit protein uS8my [K02957]
105056981: small ribosomal subunit protein uS8 isoform X1 [K02957]
105033446: small ribosomal subunit protein uS9 [K02960]
105041659: small ribosomal subunit protein uS9 [K02960]
105048595: LOW QUALITY PROTEIN: small ribosomal subunit protein uS9 [K02960]
105050141: small ribosomal subunit protein uS9 [K02960]
105033698: small ribosomal subunit protein eS17 [K02962]
105043238: small ribosomal subunit protein eS17 [K02962]
105054256: small ribosomal subunit protein eS17 [K02962]
105049781: small ribosomal subunit protein uS13z/uS13y/uS13x [K02964]
105053351: small ribosomal subunit protein uS13z/uS13y/uS13x [K02964]
105058722: small ribosomal subunit protein uS13z/uS13y/uS13x [K02964]
105034271: small ribosomal subunit protein eS19 [K02966]
105034280: small ribosomal subunit protein eS19 [K02966]
105055981: small ribosomal subunit protein eS19x [K02966]
105058066: small ribosomal subunit protein eS19y [K02966]
105035607: small ribosomal subunit protein uS10z/uS10x [K02969]
105054772: small ribosomal subunit protein uS10z/uS10x [K02969]
105059448: small ribosomal subunit protein uS10y [K02969]
105039832: small ribosomal subunit protein eS21 [K02971]
105045280: small ribosomal subunit protein eS21 [K02971]
105052501: small ribosomal subunit protein eS21 [K02971]
105037333: small ribosomal subunit protein uS12-like isoform X1 [K02973]
105047156: small ribosomal subunit protein uS12 [K02973]
105056274: small ribosomal subunit protein uS12 [K02973]
105058739: small ribosomal subunit protein uS12 [K02973]
140858058: small ribosomal subunit protein uS12-like [K02973]
105040491: small ribosomal subunit protein eS24z [K02974]
105040529: small ribosomal subunit protein eS24z [K02974]
105047443: small ribosomal subunit protein eS24z [K02974]
105048055: small ribosomal subunit protein eS24z [K02974]
105038253: small ribosomal subunit protein eS25 [K02975]
105049038: small ribosomal subunit protein eS25 [K02975]
105049754: small ribosomal subunit protein eS25 [K02975]
105052114: LOW QUALITY PROTEIN: small ribosomal subunit protein eS25 [K02975]
105044637: small ribosomal subunit protein eS26y [K02976]
105045965: small ribosomal subunit protein eS26 [K02976]
105052284: small ribosomal subunit protein eS26x [K02976]
105057069: small ribosomal subunit protein eS26 [K02976]
105035175: small ribosomal subunit protein eS27y [K02978]
105041661: small ribosomal subunit protein eS27y [K02978]
105048591: small ribosomal subunit protein eS27y [K02978]
105060362: small ribosomal subunit protein eS27y [K02978]
105040025: ubiquitin-ribosomal protein eS31 fusion protein isoform X1 [K02977]
105044944: ubiquitin-ribosomal protein eS31 fusion protein [K02977]
105057295: polyubiquitin [K02977]
105059762: LOW QUALITY PROTEIN: ubiquitin-ribosomal protein eS31 fusion protein [K02977]
140858088: ubiquitin-ribosomal protein eS31 fusion protein [K02977]
105046457: small ribosomal subunit protein eS28 [K02979]
109505374: small ribosomal subunit protein eS28 [K02979]
109505674: small ribosomal subunit protein uS14 [K02980]
109506648: small ribosomal subunit protein uS14z/uS14y/uS14x [K02980]
109506778: small ribosomal subunit protein uS14z/uS14y/uS14x [K02980]
109505636: small ribosomal subunit protein eS30z/eS30y/eS30x [K02983]
109505973: small ribosomal subunit protein eS30z/eS30y/eS30x [K02983]
105041173: small ribosomal subunit protein RACK1z [K14753]
105046778: small ribosomal subunit protein RACK1z [K14753]
105047052: small ribosomal subunit protein RACK1z [K14753]
105048558: small ribosomal subunit protein RACK1-like [K14753]
105044970: small ribosomal subunit protein bS1c isoform X2 [K02945]
105047719: protein PIGMENT DEFECTIVE 338, chloroplastic isoform X1 [K02945]
rps2 (12079380): ribosomal protein S2 [K02967]
rps3 (12079426): ribosomal protein S3 [K02982]
rps4 (12079393): ribosomal protein S4 [K02986]
105042955: uncharacterized protein [K02988]
105061118: uncharacterized protein [K02988]
105061575: small ribosomal subunit protein uS5c isoform X1 [K02988]
105047611: small ribosomal subunit protein bS6c [K02990]
105048210: uncharacterized protein [K02990]
109505214: small ribosomal subunit protein uS7m [K02992]
rps7 (12079478): ribosomal protein S7 [K02992]
rps7 (12079494): ribosomal protein S7 [K02992]
rps8 (12079423): ribosomal protein S8 [K02994]
105044406: small ribosomal subunit protein uS9m [K02996]
105056939: small ribosomal subunit protein uS9m [K02996]
105060039: small ribosomal subunit protein uS9c [K02996]
105032797: small ribosomal subunit protein uS10c [K02946]
rps11 (12079420): ribosomal protein S11 [K02948]
rps12 (12079414): ribosomal protein S12 [K02950]
rps12 (12079497): ribosomal protein S12 [K02950]
105041319: small ribosomal subunit protein uS13c [K02952]
rps14 (12079465): ribosomal protein S14 [K02954]
rps15 (12079447): ribosomal protein S15 [K02956]
105039327: small ribosomal subunit protein bS16m/bS16c isoform X2 [K02959]
rps16 (12079506): ribosomal protein S16 [K02959]
105034754: small ribosomal subunit protein uS17c [K02961]
105050761: uncharacterized protein [K02961]
rps18 (12079412): ribosomal protein S18 [K02963]
rps19 (12079428): ribosomal protein S19 [K02965]
rps19 (12079511): ribosomal protein S19 [K02965]
105042443: small ribosomal subunit protein bS20c [K02968]
105034999: uncharacterized protein isoform X2 [K02970]
105041763: LOW QUALITY PROTEIN: uncharacterized protein [K17402]
105048821: uncharacterized protein [K17402]
105046812: uncharacterized protein isoform X1 [K17408]
105034435: uncharacterized protein isoform X1 [K17411]
105059903: small ribosomal subunit protein mS33 [K17411]
109505231: uncharacterized protein [K17411]
105049066: LOW QUALITY PROTEIN: uncharacterized protein [K17413]
105038995: protein GAMETE CELL DEFECTIVE 1, mitochondrial isoform X1 [K27351]
105050030: protein GAMETE CELL DEFECTIVE 1, mitochondrial [K27351]
105050488: small ribosomal subunit protein cS22 [K28431]
105032952: uncharacterized protein [K19032]
105032788: small ribosomal subunit protein bTHXm [K19033]
105046244: small ribosomal subunit protein bTHXc [K19033]
105038030: large ribosomal subunit protein uL3 [K02925]
105038358: large ribosomal subunit protein uL3 [K02925]
105046577: large ribosomal subunit protein uL4 [K02930]
105055675: large ribosomal subunit protein uL4 [K02930]
105038607: large ribosomal subunit protein uL18 [K02932]
105051494: large ribosomal subunit protein uL18 [K02932]
105039467: large ribosomal subunit protein eL6 [K02934]
105050221: large ribosomal subunit protein eL6 [K02934]
105061270: large ribosomal subunit protein eL6 [K02934]
140859680: large ribosomal subunit protein eL6-like [K02934]
105039311: large ribosomal subunit protein uL30y [K02937]
105041729: large ribosomal subunit protein uL30y [K02937]
105049335: large ribosomal subunit protein uL30w [K02937]
105050403: large ribosomal subunit protein uL30y [K02937]
105053880: large ribosomal subunit protein uL30y isoform X1 [K02937]
105048906: large ribosomal subunit protein eL8y isoform X1 [K02936]
105048977: large ribosomal subunit protein eL8y [K02936]
105048978: large ribosomal subunit protein eL8y [K02936]
140856457: large ribosomal subunit protein eL8y isoform X1 [K02936]
105044131: large ribosomal subunit protein uL2z [K02938]
105054409: large ribosomal subunit protein uL2 [K02938]
105059409: large ribosomal subunit protein uL2 [K02938]
105043279: large ribosomal subunit protein uL6 [K02940]
105054261: large ribosomal subunit protein uL6 [K02940]
105054941: large ribosomal subunit protein uL6 [K02940]
105059554: large ribosomal subunit protein uL6 [K02940]
140852461: large ribosomal subunit protein uL6-like [K02940]
140852574: large ribosomal subunit protein uL6-like [K02940]
105044858: large ribosomal subunit protein uL16 [K02866]
105057229: 60S ribosomal protein L10 [K02866]
140858067: large ribosomal subunit protein uL16 [K02866]
105033041: large ribosomal subunit protein uL1 [K02865]
105034454: large ribosomal subunit protein uL1 [K02865]
105045232: large ribosomal subunit protein uL1 [K02865]
105057708: large ribosomal subunit protein uL1 [K02865]
140851073: large ribosomal subunit protein uL1 [K02865]
105040587: large ribosomal subunit protein uL5 [K02868]
105048105: large ribosomal subunit protein uL5 [K02868]
105056276: large ribosomal subunit protein uL5 [K02868]
105058737: large ribosomal subunit protein uL5 [K02868]
105044285: large ribosomal subunit protein uL11 [K02870]
105049272: large ribosomal subunit protein uL11 [K02870]
105050895: large ribosomal subunit protein uL11x [K02870]
105054513: LOW QUALITY PROTEIN: large ribosomal subunit protein uL11 [K02870]
140851095: large ribosomal subunit protein uL11x [K02870]
105033541: large ribosomal subunit protein eL13z [K02873]
105042532: large ribosomal subunit protein eL13z [K02873]
105059267: large ribosomal subunit protein eL13z [K02873]
105044607: large ribosomal subunit protein uL13w [K02872]
105046668: large ribosomal subunit protein uL13y [K02872]
105056923: large ribosomal subunit protein uL13y [K02872]
105057092: large ribosomal subunit protein uL13w [K02872]
105032925: large ribosomal subunit protein eL14z isoform X1 [K02875]
105033615: large ribosomal subunit protein eL14y [K02875]
105054480: large ribosomal subunit protein eL14y isoform X2 [K02875]
105055707: large ribosomal subunit protein eL14z [K02875]
105043676: large ribosomal subunit protein eL15 isoform X1 [K02877]
105053978: large ribosomal subunit protein eL15z [K02877]
105054203: large ribosomal subunit protein eL15 [K02877]
105048920: large ribosomal subunit protein uL22 [K02880]
105049681: large ribosomal subunit protein uL22 [K02880]
105039870: large ribosomal subunit protein eL18x [K02883]
105052541: large ribosomal subunit protein eL18y [K02883]
105057458: large ribosomal subunit protein eL18y [K02883]
109505915: large ribosomal subunit protein eL18y [K02883]
140853704: large ribosomal subunit protein eL18y-like [K02883]
105040987: large ribosomal subunit protein eL20z [K02882]
105043151: large ribosomal subunit protein eL20 [K02882]
105047244: large ribosomal subunit protein eL20 [K02882]
105047245: large ribosomal subunit protein eL20z [K02882]
105055772: large ribosomal subunit protein eL20y isoform X2 [K02882]
105059174: large ribosomal subunit protein eL20y [K02882]
140858468: large ribosomal subunit protein eL20 [K02882]
105045140: large ribosomal subunit protein eL19y [K02885]
105052550: large ribosomal subunit protein eL19y [K02885]
105057444: large ribosomal subunit protein eL19y [K02885]
105035023: large ribosomal subunit protein eL21z/eL21y [K02889]
105053671: 60S ribosomal protein L21-1 [K02889]
105055776: large ribosomal subunit protein eL21z/eL21y [K02889]
105059166: large ribosomal subunit protein eL21z/eL21y [K02889]
105039853: large ribosomal subunit protein eL22z isoform X2 [K02891]
105052526: large ribosomal subunit protein eL22z [K02891]
105057467: large ribosomal subunit protein eL22z [K02891]
105049547: large ribosomal subunit protein uL14 [K02894]
105052953: large ribosomal subunit protein uL14 [K02894]
105055759: large ribosomal subunit protein uL14 isoform X2 [K02894]
105059181: large ribosomal subunit protein uL14 isoform X1 [K02894]
105060204: large ribosomal subunit protein uL14x/uL14z/uL14y [K02894]
105034390: large ribosomal subunit protein uL23 [K02893]
105055383: large ribosomal subunit protein uL23 [K02893]
105058922: large ribosomal subunit protein uL23 isoform X1 [K02893]
105038773: probable ribosome biogenesis protein RLP24 isoform X1 [K02896]
105046080: large ribosomal subunit protein eL24 [K02896]
105052362: large ribosomal subunit protein eL24 [K02896]
105052502: probable ribosome biogenesis protein RLP24 [K02896]
105054606: large ribosomal subunit protein eL24 [K02896]
105054680: large ribosomal subunit protein eL24y-like [K02896]
105041276: large ribosomal subunit protein uL24y [K02898]
105048757: large ribosomal subunit protein uL24y [K02898]
105040877: 60S ribosomal protein L27-3 [K02901]
105048332: large ribosomal subunit protein eL27x [K02901]
105036232: large ribosomal subunit protein uL15x [K02900]
105037181: large ribosomal subunit protein uL15y-like [K02900]
105041861: large ribosomal subunit protein uL15x [K02900]
105053084: large ribosomal subunit protein uL15x [K02900]
105058623: large ribosomal subunit protein uL15x [K02900]
109505184: large ribosomal subunit protein uL15x-like [K02900]
140853257: large ribosomal subunit protein uL15x-like [K02900]
105037979: large ribosomal subunit protein eL28y [K02903]
105047626: large ribosomal subunit protein eL28y [K02903]
109505337: large ribosomal subunit protein eL29z [K02905]
105032092: large ribosomal subunit protein eL30 [K02908]
105036029: large ribosomal subunit protein eL30 [K02908]
105046130: large ribosomal subunit protein eL30 [K02908]
105038913: large ribosomal subunit protein eL31 [K02910]
105050239: large ribosomal subunit protein eL31 [K02910]
105050503: large ribosomal subunit protein eL31 [K02910]
105032416: large ribosomal subunit protein eL32z [K02912]
105036305: large ribosomal subunit protein eL32z [K02912]
105048879: LOW QUALITY PROTEIN: large ribosomal subunit protein eL32z [K02912]
105034322: large ribosomal subunit protein eL34 [K02915]
105053395: large ribosomal subunit protein eL34 [K02915]
105056587: large ribosomal subunit protein eL34 [K02915]
105058315: large ribosomal subunit protein eL34 [K02915]
105044506: large ribosomal subunit protein uL29 [K02918]
105045750: large ribosomal subunit protein uL29 [K02918]
105045751: large ribosomal subunit protein uL29 isoform X1 [K02918]
105037063: large ribosomal subunit protein eL33w isoform X1 [K02917]
105039272: large ribosomal subunit protein eL33w [K02917]
105047105: large ribosomal subunit protein eL33w [K02917]
105049328: large ribosomal subunit protein eL33w [K02917]
105044422: large ribosomal subunit protein eL36x isoform X2 [K02920]
105045683: large ribosomal subunit protein eL36x [K02920]
105052212: large ribosomal subunit protein eL36x [K02920]
105056952: large ribosomal subunit protein eL36x [K02920]
105036739: large ribosomal subunit protein eL37x [K02922]
105041528: large ribosomal subunit protein eL37z [K02922]
105044181: large ribosomal subunit protein eL37z [K02922]
140858426: large ribosomal subunit protein eL37z [K02922]
105042485: large ribosomal subunit protein eL43z isoform X1 [K02921]
105047339: large ribosomal subunit protein eL43z-like isoform X1 [K02921]
105053911: large ribosomal subunit protein eL43 [K02921]
105059422: large ribosomal subunit protein eL43 isoform X2 [K02921]
109505430: large ribosomal subunit protein eL38z/eL38y [K02923]
109506150: large ribosomal subunit protein eL38z/eL38y [K02923]
109506370: uncharacterized protein [K02924]
109506786: large ribosomal subunit protein eL39-like [K02924]
105052109: ubiquitin-ribosomal protein eL40 fusion protein [K02927]
105061438: ubiquitin-ribosomal protein eL40 fusion protein [K02927]
105061466: ubiquitin-ribosomal protein eL40 fusion protein [K02927]
105046908: large ribosomal subunit protein eL42 [K02929]
105051754: large ribosomal subunit protein eL42 [K02929]
105054516: large ribosomal subunit protein eL42 [K02929]
105049094: large ribosomal subunit protein uL10 [K02941]
105059802: large ribosomal subunit protein uL10 [K02941]
105033103: large ribosomal subunit protein P1 [K02942]
105042449: large ribosomal subunit protein P1 [K02942]
105050874: large ribosomal subunit protein P3 [K02942]
105050876: 18S rRNA (guanine-N(7))-methyltransferase RID2 [K02942]
105059289: uncharacterized protein isoform X1 [K02942]
105033883: large ribosomal subunit protein P2A [K02943]
105038220: 60S acidic ribosomal protein P2B [K02943]
105047187: large ribosomal subunit protein P2A [K02943]
105048668: large ribosomal subunit protein P2B [K02943]
140851696: large ribosomal subunit protein P2A-like [K02943]
105049292: LOW QUALITY PROTEIN: large ribosomal subunit protein P3 [K28397]
140859172: large ribosomal subunit protein P3-like [K28397]
105049137: large ribosomal subunit protein uL1c [K02863]
105057725: large ribosomal subunit protein uL1c [K02863]
rpl2 (12079430): ribosomal protein L2 [K02886]
rpl2 (12079507): ribosomal protein L2 [K02886]
140854578: large ribosomal subunit protein uL2cz/uL2cy [K02886]
140854579: large ribosomal subunit protein uL2cz/uL2cy [K02886]
140854582: large ribosomal subunit protein uL2cz/uL2cy [K02886]
140854594: large ribosomal subunit protein uL2cz/uL2cy-like [K02886]
105035792: large ribosomal subunit protein uL3m [K02906]
105052800: large ribosomal subunit protein uL3c [K02906]
105061496: large ribosomal subunit protein uL3m [K02906]
105039593: uncharacterized protein isoform X1 [K02926]
105043313: uncharacterized protein [K02931]
105034395: large ribosomal subunit protein uL6c [K02933]
109506656: large ribosomal subunit protein uL6m [K02933]
140853235: large ribosomal subunit protein uL6m-like [K02933]
140853236: large ribosomal subunit protein uL6m-like [K02933]
140853237: large ribosomal subunit protein uL6m-like [K02933]
140853241: large ribosomal subunit protein uL6m-like [K02933]
140854075: large ribosomal subunit protein uL6m-like [K02933]
105054729: uncharacterized protein [K02939]
105059074: large ribosomal subunit protein bL9c [K02939]
105044673: large ribosomal subunit protein uL10c [K02864]
105044675: large ribosomal subunit protein uL10c [K02864]
105057034: large ribosomal subunit protein uL10c [K02864]
105036502: uncharacterized protein [K02867]
105044173: large ribosomal subunit protein uL11m [K02867]
105054238: uncharacterized protein [K02867]
105036935: uncharacterized protein [K02935]
105041649: uncharacterized protein isoform X1 [K02935]
105047069: uncharacterized protein [K02935]
105047157: LOW QUALITY PROTEIN: large ribosomal subunit protein bL12c [K02935]
105047176: uncharacterized protein [K02935]
105048206: large ribosomal subunit protein bL12c [K02935]
105048601: uncharacterized protein [K02935]
105053452: uncharacterized protein [K02935]
140851024: uncharacterized protein [K02935]
105041287: LOW QUALITY PROTEIN: large ribosomal subunit protein uL13c [K02871]
105051383: uncharacterized protein [K02871]
105046789: large ribosomal subunit protein uL14mz [K02874]
rpl14 (12079424): ribosomal protein L14 [K02874]
105038007: uncharacterized protein [K02876]
105041074: large ribosomal subunit protein uL15c [K02876]
105048510: large ribosomal subunit protein uL15c isoform X1 [K02876]
rpl16 (12079425): 50S ribosomal protein L16 [K02878]
140854595: large ribosomal subunit protein uL16c [K02878]
105042297: uncharacterized protein isoform X2 [K02879]
105046043: large ribosomal subunit protein bL17c [K02879]
105053358: uncharacterized protein [K02879]
105034569: uncharacterized protein [K02881]
105040137: large ribosomal subunit protein uL18c [K02881]
105053888: uncharacterized protein [K02881]
105037156: large ribosomal subunit protein bL19c [K02884]
105053938: large ribosomal subunit protein bL19c [K02884]
105059215: uncharacterized protein [K02884]
105051463: uncharacterized protein [K02887]
105055172: uncharacterized protein [K02887]
rpl20 (12079413): ribosomal protein L20 [K02887]
105040763: large ribosomal subunit protein bL21c [K02888]
105042380: large ribosomal subunit protein bL21m [K02888]
105047347: large ribosomal subunit protein bL21m isoform X1 [K02888]
109506755: uncharacterized protein [K02890]
rpl22 (12079427): 50S ribosomal protein L22 [K02890]
105041617: uncharacterized protein [K02892]
105048623: uncharacterized protein [K02892]
rpl23 (12079431): ribosomal protein L23 [K02892]
rpl23 (12079505): ribosomal protein L23 [K02892]
105032703: uncharacterized protein isoform X1 [K02895]
105035298: uncharacterized protein [K02895]
105052661: large ribosomal subunit protein uL24c [K02895]
105033266: uncharacterized protein [K02897]
105042949: uncharacterized protein [K02897]
105048988: large ribosomal subunit protein bL27c [K02899]
105060920: uncharacterized protein [K02899]
105046936: uncharacterized protein [K02902]
105052418: large ribosomal subunit protein bL28m [K02902]
105059189: large ribosomal subunit protein bL28c [K02902]
105056818: large ribosomal subunit protein uL29c [K02904]
105061188: uncharacterized protein [K02907]
105048529: large ribosomal subunit protein bL31c [K02909]
105041766: uncharacterized protein [K02911]
105048824: uncharacterized protein [K02911]
rpl32 (12079485): ribosomal protein L32 [K02911]
109505271: uncharacterized protein [K02913]
rpl33 (12079411): 50S ribosomal protein L33 [K02913]
105033340: large ribosomal subunit protein bL34c [K02914]
105034599: uncharacterized protein [K02914]
105047652: uncharacterized protein [K02914]
105045120: large ribosomal subunit protein bL35c isoform X2 [K02916]
105042970: uncharacterized protein [K02919]
rpl36 (12079421): ribosomal protein L36 [K02919]
105056306: uncharacterized protein isoform X1 [K17422]
105058712: uncharacterized protein [K17422]
105041669: large ribosomal subunit protein mL43 [K17424]
105056337: large ribosomal subunit protein mL43 [K17424]
105032861: uncharacterized protein isoform X2 [K17426]
105049932: uncharacterized protein isoform X1 [K17427]
109504729: uncharacterized protein isoform X1 [K17428]
140851025: uncharacterized protein isoform X1 [K17428]
105040869: uncharacterized protein [K17434]
105045427: large ribosomal subunit protein mL54 [K17435]
105052698: large ribosomal subunit protein mL54 [K17435]
105035435: uncharacterized protein isoform X1 [K15033; EC 3.1.1.29]
105036154: large ribosomal subunit protein cL37 alpha [K19034]
105055907: LOW QUALITY PROTEIN: large ribosomal subunit protein cL38 [K19035]
140853950: large ribosomal subunit protein cL38-like [K19035]
